# Protein homeostasis > ubiquitin-proteasome system > membrane-associated protein degradation > lipid droplet-associated protein degradation (LDAD) > substrate-to-CDC48 bridging factor (PUX10)

Organism: Eucalyptus grandis
Source: MapMan bin assignment (PLAZA 5.0)

Genes assigned to this bin (1):
- LOC104441625 (plant UBX domain-containing protein 10)

Identifier: 19.2.4.4.1
Parent bin: Protein homeostasis > ubiquitin-proteasome system > membrane-associated protein degradation > lipid droplet-associated protein degradation (LDAD)
